L-leucine biosynthesis in Saccharopolyspora dendranthemae

Class: Amino-acid biosynthesis. Proteins placed by automatic annotation (unreviewed entries).

Sub-pathway: L-leucine from 3-methyl-2-oxobutanoate
Step 1 of 4: 2-isopropylmalate synthase (EC 2.3.3.13). Genes: leuA (FHU35_1357, A0A561U4R9)
  3-methyl-2-oxobutanoate + acetyl-CoA + H2O = (2S)-2-isopropylmalate + CoA + H(+) [RHEA:21524]
Step 2 of 4: 3-isopropylmalate dehydratase (EC 4.2.1.33). Genes: leuC (FHU35_111648, A0A561VBM3), leuD (FHU35_111647, A0A561VBM4)
  (2R,3S)-3-isopropylmalate = (2S)-2-isopropylmalate [RHEA:32287]
Step 3 of 4: 3-isopropylmalate dehydrogenase (EC 1.1.1.85). Genes: leuB (FHU35_111658, A0A561VBM0)
  (2R,3S)-3-isopropylmalate + NAD(+) = 4-methyl-2-oxopentanoate + CO2 + NADH [RHEA:32271]
Step 4 of 4: branched-chain-amino-acid transaminase (EC 2.6.1.42). Genes: FHU35_14482 (A0A561U4C6)
  L-isoleucine + 2-oxoglutarate = (S)-3-methyl-2-oxopentanoate + L-glutamate [RHEA:24801]
  L-valine + 2-oxoglutarate = 3-methyl-2-oxobutanoate + L-glutamate [RHEA:24813]
  L-leucine + 2-oxoglutarate = 4-methyl-2-oxopentanoate + L-glutamate [RHEA:18321]
